Organism: Streptomyces violaceus subsp. violarus. Proteins placed by automatic annotation (unreviewed entries).

Other members. Genes: FHS41_005414 (A0A7W4ZUL9), FHS41_006466 (A0A7W4ZWP5)

Pathway: glycosylphosphatidylinositol-anchor biosynthesis (glycolipid biosynthesis) in Streptomyces violaceus subsp. violarus.
